Phospholipid metabolism in Jeotgalibaca arthritidis

Class: Lipid metabolism. Proteins placed by automatic annotation (unreviewed entries).

Member: acyl phosphate:glycerol-3-phosphate acyltransferase (EC 2.3.1.275). Genes: plsY (G7057_10775, A0A6G7KC94)
  an acyl phosphate + sn-glycerol 3-phosphate = a 1-acyl-sn-glycero-3-phosphate + phosphate [RHEA:34075]
Member: phosphate acyltransferase (EC 2.3.1.274). Genes: plsX (G7057_09935, A0A6G7KBS1)
  a fatty acyl-[ACP] + phosphate = an acyl phosphate + holo-[ACP] [RHEA:42292]
